Ubiquinone biosynthesis in Oceanisphaera avium

Class: Cofactor biosynthesis. Proteins placed by automatic annotation (unreviewed entries).

Member: chorismate lyase (EC 4.1.3.40). Genes: ubiC (CBP12_09310, A0A1Y0CYH4)
  chorismate = 4-hydroxybenzoate + pyruvate [RHEA:16505]
Member: 4-hydroxybenzoate polyprenyltransferase (EC 2.5.1.39). Genes: ubiA (CBP12_09305, A0A1Y0CZJ6)
  all-trans-octaprenyl diphosphate + 4-hydroxybenzoate = 4-hydroxy-3-(all-trans-octaprenyl)benzoate + diphosphate [RHEA:27782]
Member: 2-methoxy-6-polyprenyl-1,4-benzoquinol methylase (EC 2.1.1.201); demethylmenaquinone methyltransferase (EC 2.1.1.163). Genes: ubiE (CBP12_11510, A0A1Y0D0S0)
  a 2-methoxy-6-(all-trans-polyprenyl)benzene-1,4-diol + S-adenosyl-L-methionine = a 5-methoxy-2-methyl-3-(all-trans-polyprenyl)benzene-1,4-diol + S-adenosyl-L-homocysteine + H(+) [RHEA:28286]
  a 2-demethylmenaquinol + S-adenosyl-L-methionine = a menaquinol + S-adenosyl-L-homocysteine + H(+) [RHEA:42640]
Member: 4-hydroxy-3-polyprenylbenzoate decarboxylase (EC 4.1.1.98). Genes: ubiD (CBP12_11570, A0A1Y0CZJ0)
  a 4-hydroxy-3-(all-trans-polyprenyl)benzoate + H(+) = a 2-(all-trans-polyprenyl)phenol + CO2 [RHEA:41680]
Member: 3-demethylubiquinol 3-O-methyltransferase (EC 2.1.1.64); 2-polyprenyl-6-hydroxyphenol methylase (EC 2.1.1.222). Genes: ubiG (CBP12_01860, A0A1Y0CUW8)
  a 3-demethylubiquinol + S-adenosyl-L-methionine = a ubiquinol + S-adenosyl-L-homocysteine + H(+) [RHEA:44380]
  a 3-(all-trans-polyprenyl)benzene-1,2-diol + S-adenosyl-L-methionine = a 2-methoxy-6-(all-trans-polyprenyl)phenol + S-adenosyl-L-homocysteine + H(+) [RHEA:31411]
Other members. Genes: ubiU (CBP12_03360, A0A1Y0CVE3), ubiV (CBP12_03365, A0A1Y0CVH0), CBP12_01340 (A0A1Y0CVJ8), CBP12_01345 (A0A1Y0CVM5), ubiF (CBP12_06290, A0A1Y0CY28), ubiK (CBP12_11585, A0A1Y0CZG6), ubiB (CBP12_11520, A0A1Y0CZI0), ubiJ (CBP12_11515, A0A1Y0D0N5)
